L-phenylalanine biosynthesis in Succiniclasticum ruminis

Class: Amino-acid biosynthesis. Proteins placed by automatic annotation (unreviewed entries).

Sub-pathway: phenylpyruvate from prephenate
Step 1 of 1: prephenate dehydratase (EC 4.2.1.51); chorismate mutase (EC 5.4.99.5). Genes: SAMN04487864_102200 (A0A1G6ISS9)
  prephenate + H(+) = 3-phenylpyruvate + CO2 + H2O [RHEA:21648]
  chorismate = prephenate [RHEA:13897]
